Organism: Rhodobacter capsulatus SB 1003. Proteins placed by automatic annotation (unreviewed entries).

Sub-pathway: glycine from L-serine
Step 1 of 1: glycine hydroxymethyltransferase (EC 2.1.2.1). Genes: glyA (RCAP_rcc00438, D5AMR4)
  (6R)-5,10-methylene-5,6,7,8-tetrahydrofolate + glycine + H2O = (6S)-5,6,7,8-tetrahydrofolate + L-serine [RHEA:15481]

Pathway: glycine biosynthesis (amino-acid biosynthesis) in Rhodobacter capsulatus SB 1003.
